1,6-anhydro-N-acetylmuramate degradation in Marinobacter nitratireducens

Class: Amino-sugar metabolism. Proteins placed by automatic annotation (unreviewed entries).

Member: anhydro-N-acetylmuramic acid kinase (EC 2.7.1.170). Genes: anmK (D777_03521, A0A072NBA5)
  1,6-anhydro-N-acetyl-beta-muramate + ATP + H2O = N-acetyl-D-muramate 6-phosphate + ADP + H(+) [RHEA:24952]
